Oxidative phosphorylation in Dysdera verneaui

Class: Energy metabolism. Proteins placed by automatic annotation (unreviewed entries).

Member: cytochrome-c oxidase (EC 7.1.1.9). Genes: cox1 (M4QKE3)
  4 Fe(II)-[cytochrome c] + O2 + 8 H(+)(in) = 4 Fe(III)-[cytochrome c] + 2 H2O + 4 H(+)(out) [RHEA:11436]
